Pathway: Lysine degradation - Gottfriedia acidiceleris
KEGG pathway gaj00310
Organism: Gottfriedia acidiceleris (Prokaryotes > Bacteria > Bacilli > Gottfriedia)
Genes are placed on KEGG's reference pathway by orthology. The organism may not use every step.
Class: Metabolism > Amino acid metabolism

Reactions:
- 5-Aminopentanoate <=> 5-Oxopentanoate. 5-Aminopentanoate + 2-Oxoglutarate <=> 5-Oxopentanoate + L-Glutamate (R02274, EC 2.6.1.48). Catalysed by 4-aminobutyrate aminotransferase / (S)-3-amino-2-methylpropionate transaminase / 5-aminovalerate transaminase: gabT (MY490_01940), gabT (MY490_12690).
- 5-Oxopentanoate <=> Glutarate. 5-Oxopentanoate + NAD+ + H2O <=> Glutarate + NADH + H+ (R02401, EC 1.2.1.20). Catalysed by succinate-semialdehyde dehydrogenase / glutarate-semialdehyde dehydrogenase: MY490_01945.
- Acetoacetyl-CoA => Acetyl-CoA. 2 Acetyl-CoA <=> CoA + Acetoacetyl-CoA (R00238, EC 2.3.1.9). Catalysed by acetyl-CoA C-acetyltransferase: MY490_05185, MY490_11480, MY490_17275, MY490_18905, MY490_21385.
- L-Lysine <=> D-Lysine (R00460, EC 5.1.1.10). Catalysed by amino-acid racemase: MY490_07060.
- Enzyme N6-(dihydrolipoyl)lysine => Enzyme N6-(lipoyl)lysine. Enzyme N6-(dihydrolipoyl)lysine + NAD+ <=> Enzyme N6-(lipoyl)lysine + NADH + H+ (R07618, EC 1.8.1.4). Catalysed by dihydrolipoyl dehydrogenase: lpdA (MY490_07935), lpdA (MY490_15480).
- Cadaverine => 5-Aminopentanal. Cadaverine + 2-Oxoglutarate <=> 5-Aminopentanal + L-Glutamate (R12214, EC 2.6.1.82). Catalysed by putrescine aminotransferase: MY490_01935.
- L-Lysine <=> (3S)-3,6-Diaminohexanoate (R00461, EC 5.4.3.2). Catalysed by lysine 2,3-aminomutase: ablA (MY490_01875).
- Acetoacetate + Butanoyl-CoA => Acetoacetyl-CoA. Butanoyl-CoA + Acetoacetate <=> Butanoic acid + Acetoacetyl-CoA (R01365, EC 2.8.3.9). Catalysed by acetate CoA/acetoacetate CoA-transferase alpha subunit: MY490_01850, MY490_08250; acetate CoA/acetoacetate CoA-transferase beta subunit: MY490_01855, MY490_08255.
- D-Lysine <=> 6-Amino-2-oxohexanoate. D-Lysine + 2-Oxo acid <=> 6-Amino-2-oxohexanoate + D-Amino acid (R02851, EC 2.6.1.21). Catalysed by D-alanine transaminase: dat (MY490_04855).
- 4-Trimethylammoniobutanal => 4-Trimethylammoniobutanoate. 4-Trimethylammoniobutanal + NAD+ + H2O <=> 4-Trimethylammoniobutanoate + NADH + H+ (R03283, EC 1.2.1.3). Catalysed by aldehyde dehydrogenase (NAD+): MY490_05120, MY490_15950.
